L-threonine biosynthesis in Legionella waltersii

Class: Amino-acid biosynthesis. Proteins placed by automatic annotation (unreviewed entries).

Sub-pathway: L-threonine from L-aspartate
Step 1 of 5: aspartate kinase (EC 2.7.2.4); homoserine dehydrogenase (EC 1.1.1.3). Genes: lysAC_1 (Lwal_0523, A0A0W1AMU4)
  L-aspartate + ATP = 4-phospho-L-aspartate + ADP [RHEA:23776]
  L-homoserine + NAD(+) = L-aspartate 4-semialdehyde + NADH + H(+) [RHEA:15757]
  L-homoserine + NADP(+) = L-aspartate 4-semialdehyde + NADPH + H(+) [RHEA:15761]
Step 2 of 5: aspartate-semialdehyde dehydrogenase (EC 1.2.1.11). Genes: asd (Lwal_1229, A0A0W1AGS3)
  L-aspartate 4-semialdehyde + phosphate + NADP(+) = 4-phospho-L-aspartate + NADPH + H(+) [RHEA:24284]
Step 4 of 5: homoserine kinase (EC 2.7.1.39). Genes: thrB (Lwal_0522, A0A0W1AMN9)
  L-homoserine + ATP = O-phospho-L-homoserine + ADP + H(+) [RHEA:13985]
Step 5 of 5: threonine synthase (EC 4.2.3.1). Genes: Lwal_0521 (A0A0W1AMV8)
  O-phospho-L-homoserine + H2O = L-threonine + phosphate [RHEA:10840]

Not placed at a step:
Other members. Genes: lysAC_2 (Lwal_1791, A0A0W1AAQ5)
